AMP biosynthesis via salvage pathway in Altererythrobacter ishigakiensis

Class: Purine metabolism. Proteins placed by automatic annotation (unreviewed entries).

Sub-pathway: AMP from ADP
Step 1 of 1: adenylate kinase (EC 2.7.4.3). Genes: adk (JN10_2027, A0A562UXQ0)
  AMP + ATP = 2 ADP [RHEA:12973]

Sub-pathway: AMP from adenine
Step 1 of 1: adenine phosphoribosyltransferase (EC 2.4.2.7). Genes: apt (JN10_0137, A0A562USC4)
  AMP + diphosphate = 5-phospho-alpha-D-ribose 1-diphosphate + adenine [RHEA:16609]
